Organism: Gossypium hirsutum
Source: MapMan bin assignment (PLAZA 5.0)

Genes assigned to this bin (4):
Gohir.D05G124300, Gohir.A06G185500, Gohir.A05G123350, Gohir.D06G192100

MapMan bin: Lipid metabolism > glycerolipid biosynthesis > phosphatidylcholine > phosphatidylcholine:diacylglycerol cholinephosphotransferase (PDCT)
Identifier: 5.2.5.7
Parent bin: Lipid metabolism > glycerolipid biosynthesis > phosphatidylcholine
